MapMan bin: Protein biosynthesis > ribosome biogenesis > large ribosomal subunit (LSU) > LSU proteome > component eL27
Species: Manihot esculenta
Database: MapMan bin assignment (MapMan store resource 540)
Identifier: 17.1.2.1.28
Parent bin: Protein biosynthesis > ribosome biogenesis > large ribosomal subunit (LSU) > LSU proteome

Genes assigned to this bin (5):
- LOC110616714 (60S ribosomal protein L27)
- LOC110620219 (60S ribosomal protein L27-3)
- LOC110622274 (60S ribosomal protein L27-3)
- LOC110631367 (60S ribosomal protein L27)
- manes.11g090600
